Organism: Marinobacter panjinensis. Proteins placed by automatic annotation (unreviewed entries).

Sub-pathway: 3-deoxy-D-manno-octulosonate from D-ribulose 5-phosphate
Step 2 of 3: 3-deoxy-8-phosphooctulonate synthase (EC 2.5.1.55). Genes: kdsA (FDP08_00135, A0A4U6QZN0)
  D-arabinose 5-phosphate + phosphoenolpyruvate + H2O = 3-deoxy-alpha-D-manno-2-octulosonate-8-phosphate + phosphate [RHEA:14053]

Pathway: 3-deoxy-D-manno-octulosonate biosynthesis (carbohydrate biosynthesis) in Marinobacter panjinensis.
